# Cytoskeleton organisation > microtubular network > microtubule Tubulin heterodimer formation > Augmin gamma-Tubulin Ring Complex recruiting complex > accessory component EDE1

Organism: Chenopodium quinoa
Source: MapMan bin assignment (PLAZA 5.0)

Genes assigned to this bin (2):
- AUR62016006
- LOC110729683 (protein ENDOSPERM DEFECTIVE 1-like)

Identifier: 20.1.2.2.9
Parent bin: Cytoskeleton organisation > microtubular network > microtubule Tubulin heterodimer formation > Augmin gamma-Tubulin Ring Complex recruiting complex
